AGORA2 Bacteroides stercoris ERR2230162: Purine synthesis
Organism: Bacteroides stercoris ERR2230162
12 reactions and 11 genes.

reaction | equation | compartment | EC | gene rule | PMID
ADSL1r: adenylsuccinate lyase | N6-(1,2-Dicarboxyethyl)-AMP <-> AMP + Fumarate | cytosol | 4.3.2.2 | ERR2230162.contigs.RAST.CDS.2585 | -
ADSL2r: adenylosuccinate lyase | (S)-2-[5-Amino-1-(5-phospho-D-ribosyl)imidazole-4-carboxamido]succinate <-> 5-Amino-1-(5-Phospho-D-ribosyl)imidazole-4-carboxamide + Fumarate | cytosol | 4.3.2.2 | ERR2230162.contigs.RAST.CDS.2585 | -
AICART: Phosphoribosylaminoimidazolecarboxamide Formyltransferase | 10-Formyltetrahydrofolate + 5-Amino-1-(5-Phospho-D-ribosyl)imidazole-4-carboxamide <-> 5-Formamido-1-(5-phospho-D-ribosyl)imidazole-4-carboxamide + 5,6,7,8-Tetrahydrofolate | cytosol | 2.1.2.3 | ERR2230162.contigs.RAST.CDS.2333 and ERR2230162.contigs.RAST.CDS.2333 | -
IMPC: IMP Cyclohydrolase | H2O + IMP <-> 5-Formamido-1-(5-phospho-D-ribosyl)imidazole-4-carboxamide | cytosol | 2.1.2.3, 3.5.4.10 | ERR2230162.contigs.RAST.CDS.2333 and ERR2230162.contigs.RAST.CDS.2333 | -
GLUPRT: Glutamine Phosphoribosyldiphosphate Amidotransferase | L-glutamine + H2O + 5-Phospho-alpha-D-ribose 1-diphosphate -> L-glutamate + Diphosphate + 5-Phospho-beta-D-ribosylamine | cytosol | 2.4.2.14 | ERR2230162.contigs.RAST.CDS.948 or ERR2230162.contigs.RAST.CDS.1593 | -
PRAGS: phosphoribosylglycinamide synthetase | ATP + Glycine + 5-Phospho-beta-D-ribosylamine -> ADP + N1-(5-Phospho-D-ribosyl)glycinamide + H+ + phosphate | cytosol | 6.3.4.13 | ERR2230162.contigs.RAST.CDS.697 | -
GARFTi: phosphoribosylglycinamide formyltransferase, irreversible | 10-Formyltetrahydrofolate + N1-(5-Phospho-D-ribosyl)glycinamide -> N2-Formyl-N1-(5-phospho-D-ribosyl)glycinamide + H+ + 5,6,7,8-Tetrahydrofolate | cytosol | 2.1.2.2 | ERR2230162.contigs.RAST.CDS.3329 | -
PRFGS: Phosphoribosylformylglycinamidine Synthase | ATP + N2-Formyl-N1-(5-phospho-D-ribosyl)glycinamide + L-glutamine + H2O -> ADP + 2-(Formamido)-N1-(5-phospho-D-ribosyl)acetamidine + L-glutamate + H+ + phosphate | cytosol | 6.3.5.3 | ERR2230162.contigs.RAST.CDS.1163 and ERR2230162.contigs.RAST.CDS.1163 and unknown gene | -
PRAIS: phosphoribosylaminoimidazole synthase | ATP + 2-(Formamido)-N1-(5-phospho-D-ribosyl)acetamidine -> ADP + 5-amino-1-(5-phospho-D-ribosyl)imidazole + 2 H+ + phosphate | cytosol | 6.3.3.1 | ERR2230162.contigs.RAST.CDS.2735 | -
AIRC4: Phosphoribosylaminoimidazole carboxylase | 5-amino-1-(5-phospho-D-ribosyl)imidazole + ATP + Bicarbonate -> 5-amino-1-(5-phospho-D-ribosyl)imidazole-4-carboxylate + ADP + H+ + phosphate | cytosol | 4.1.1.21 | ERR2230162.contigs.RAST.CDS.1824 and unknown gene | -
PRASCSi: phosphoribosylaminoimidazolesuccinocarboxamide synthase | 5-amino-1-(5-phospho-D-ribosyl)imidazole-4-carboxylate + L-aspartate + ATP -> (S)-2-[5-Amino-1-(5-phospho-D-ribosyl)imidazole-4-carboxamido]succinate + ADP + H+ + phosphate | cytosol | 6.3.2.6 | ERR2230162.contigs.RAST.CDS.2741 | -
GART: GAR transformylase-T | ATP + Formate + N1-(5-Phospho-D-ribosyl)glycinamide -> ADP + N2-Formyl-N1-(5-phospho-D-ribosyl)glycinamide + H+ + phosphate | cytosol | 2.1.2.- | ERR2230162.contigs.RAST.CDS.1633 | -

Genes: ERR2230162.contigs.RAST.CDS.2585, ERR2230162.contigs.RAST.CDS.2333, ERR2230162.contigs.RAST.CDS.1824, ERR2230162.contigs.RAST.CDS.3329, ERR2230162.contigs.RAST.CDS.1633, ERR2230162.contigs.RAST.CDS.948, ERR2230162.contigs.RAST.CDS.1593, ERR2230162.contigs.RAST.CDS.697, ERR2230162.contigs.RAST.CDS.2735, ERR2230162.contigs.RAST.CDS.2741, ERR2230162.contigs.RAST.CDS.1163